A KEGG organism pathway
Organism: Corynebacterium liangguodongii (Prokaryotes > Bacteria > Actinomycetota > Corynebacterium)
Genes are placed on KEGG's reference pathway by orthology. The organism may not use every step.

Reactions:
* 1-Acyl-sn-glycerol 3-phosphate => Phosphatidate. Phosphatidate + CoA <=> 1-Acyl-sn-glycerol 3-phosphate + Acyl-CoA (R02241, EC 2.3.1.51). Catalysed by 1-acyl-sn-glycerol-3-phosphate acyltransferase: C3E79_07640.
* 1,2-Diacyl-sn-glycerol => Triacylglycerol. Triacylglycerol + CoA <=> 1,2-Diacyl-sn-glycerol + Acyl-CoA (R02251, EC 2.3.1.20). Catalysed by diacylglycerol O-acyltransferase / trehalose O-mycolyltransferase / mycolyltransferase Ag85: C3E79_10485.
* UDP-glucose => UDP-6-sulfoquinovose. UDP-glucose + Sulfite <=> UDP-6-sulfoquinovose + H2O (R05775, EC 3.13.1.1). Catalysed by UDP-sulfoquinovose synthase: C3E79_03700.
* sn-Glycerol 3-phosphate => Glycerol. sn-Glycerol 3-phosphate + H2O <=> Glycerol + Orthophosphate (R00841, EC 3.1.3.21). Catalysed by glycerol-1-phosphatase: C3E79_05275.
* Glycerol => sn-Glycerol 3-phosphate. ATP + Glycerol <=> ADP + sn-Glycerol 3-phosphate (R00847, EC 2.7.1.30). Catalysed by glycerol kinase: glpK (C3E79_10530).
* 1,2-Diacyl-sn-glycerol => Phosphatidate. ATP + 1,2-Diacyl-sn-glycerol <=> ADP + Phosphatidate (R02240, EC 2.7.1.107). Catalysed by diacylglycerol kinase (ATP): C3E79_05360.
* D-Glycerate => 2-Phospho-D-glycerate. D-Glycerate + ATP <=> 2-Phospho-D-glycerate + ADP (R08572, EC 2.7.1.165). Catalysed by glycerate 2-kinase: C3E79_07105.

The pathway described above: Glycerolipid metabolism - Corynebacterium liangguodongii
KEGG pathway clia00561
Class: Metabolism > Lipid metabolism
